L-methionine biosynthesis via salvage pathway in Phocaeicola salanitronis DSM 18170

Class: Amino-acid biosynthesis. Proteins placed by automatic annotation (unreviewed entries).

Other members. Genes: Bacsa_2327 (F0R6I7)
